Organism: Kriegella aquimaris. Proteins placed by automatic annotation (unreviewed entries).

Sub-pathway: 2-oxobutanoate from L-threonine
Step 1 of 1: threonine ammonia-lyase (EC 4.3.1.19). Genes: ilvA (SAMN04488514_10353, A0A1G9N6Z7)
  L-threonine = 2-oxobutanoate + NH4(+) [RHEA:22108]

Sub-pathway: L-isoleucine from 2-oxobutanoate
Step 1 of 4: acetolactate synthase (EC 2.2.1.6). Genes: SAMN04488514_10355 (A0A1G9N766), SAMN04488514_10357 (A0A1G9N835)
  2 pyruvate + H(+) = (2S)-2-acetolactate + CO2 [RHEA:25249]
Step 2 of 4: ketol-acid reductoisomerase (NADP(+)) (EC 1.1.1.86); ketol-acid reductoisomerase [NAD(P)(+)] (EC 1.1.1.383). Genes: ilvC (SAMN04488514_10354, A0A1G9N8I7)
  (2R)-2,3-dihydroxy-3-methylbutanoate + NADP(+) = (2S)-2-acetolactate + NADPH + H(+) [RHEA:22068]
  (2R,3R)-2,3-dihydroxy-3-methylpentanoate + NADP(+) = (S)-2-ethyl-2-hydroxy-3-oxobutanoate + NADPH + H(+) [RHEA:13493]
Step 3 of 4: dihydroxy-acid dehydratase (EC 4.2.1.9). Genes: ilvD (SAMN04488514_10358, A0A1G9N743)
  (2R,3R)-2,3-dihydroxy-3-methylpentanoate = (S)-3-methyl-2-oxopentanoate + H2O [RHEA:27694]
  (2R)-2,3-dihydroxy-3-methylbutanoate = 3-methyl-2-oxobutanoate + H2O [RHEA:24809]
Step 4 of 4: branched-chain-amino-acid transaminase (EC 2.6.1.42). Genes: SAMN04488514_11836 (A0A1G9XJZ7)
  L-leucine + 2-oxoglutarate = 4-methyl-2-oxopentanoate + L-glutamate [RHEA:18321]
  L-valine + 2-oxoglutarate = 3-methyl-2-oxobutanoate + L-glutamate [RHEA:24813]
  L-isoleucine + 2-oxoglutarate = (S)-3-methyl-2-oxopentanoate + L-glutamate [RHEA:24801]

Pathway: L-isoleucine biosynthesis (amino-acid biosynthesis) in Kriegella aquimaris.
